Protein glycosylation in Methanocaldococcus infernus ME

Class: Protein modification. Proteins placed by automatic annotation (unreviewed entries).

Other members. Genes: Metin_1222 (D5VTH2)
